alpha-Linolenic acid metabolism in Lentilactobacillus sunkii
Subsystem of Lactobacillus sunkii strain CG_D (Tjmoutinho/Lactobacillus), a genome-scale metabolic model of Lentilactobacillus sunkii. It holds 3 reactions and 4 genes.
The model file names no subsystems; reactions are grouped by the subsystem or pathway that their identifiers have in BiGG, VMH, KEGG or MetaCyc, so a group may be only a fragment of its pathway.

1. rxn07680, EC 1.1.1.211, 1.1.1.35
   NAD + 3-Hydroxy-OPC8-CoA ⇌ NADH + H+ + 3-Oxo-OPC8-CoA  (cytosol)
   Genes: 481719_._3_._peg_._116 or 481719_._3_._peg_._161 or 481719_._3_._peg_._58 or 481719_._3_._peg_._703

2. rxn07688, EC 1.1.1.211, 1.1.1.35
   NAD + 3-Hydroxy-OPC4-CoA ⇌ NADH + H+ + 3-Oxo-OPC4-CoA  (cytosol)
   Genes: 481719_._3_._peg_._116 or 481719_._3_._peg_._161 or 481719_._3_._peg_._58 or 481719_._3_._peg_._703

3. rxn07684, EC 1.1.1.211, 1.1.1.35
   NAD + 3-Hydroxy-OPC6-CoA ⇌ NADH + H+ + 3-Oxo-OPC6-CoA  (cytosol)
   Genes: 481719_._3_._peg_._116 or 481719_._3_._peg_._161 or 481719_._3_._peg_._58 or 481719_._3_._peg_._703